Organism: Botrytis tulipae. Proteins placed by automatic annotation (unreviewed entries).

Sub-pathway: L-glutamate 5-semialdehyde from L-glutamate
Step 2 of 2: glutamate-5-semialdehyde dehydrogenase (EC 1.2.1.41). Genes: BTUL_0319g00020 (A0A4Z1ECN6)
  L-glutamate 5-semialdehyde + phosphate + NADP(+) = L-glutamyl 5-phosphate + NADPH + H(+) [RHEA:19541]

Sub-pathway: L-glutamate 5-semialdehyde from L-ornithine
Step 1 of 1: ornithine aminotransferase (EC 2.6.1.13). Genes: BTUL_0155g00030 (A0A4Z1EGZ0)
  a 2-oxocarboxylate + L-ornithine = L-glutamate 5-semialdehyde + an L-alpha-amino acid [RHEA:13877]

Sub-pathway: L-proline from L-glutamate 5-semialdehyde
Step 1 of 1: pyrroline-5-carboxylate reductase (EC 1.5.1.2). Genes: BTUL_0166g00310 (A0A4Z1EG19)
  L-proline + NADP(+) = (S)-1-pyrroline-5-carboxylate + NADPH + 2 H(+) [RHEA:14109]

Pathway: L-proline biosynthesis (amino-acid biosynthesis) in Botrytis tulipae.
